Serine biosynthesis in Carboxydothermus hydrogenoformans Z-2901

Genome GCF_000012865.1 (Clostridia); 2 of 4 orthologous groups present.

- SerA, Phosphoglycerate dehydrogenase (COG0111; EC 1.1.1.95): CHY_RS12440 (WP_011345551.1, 525 aa)
- GlyA, Glycine/serine hydroxymethyltransferase (COG0112; EC 2.1.2.1): CHY_RS11835 (WP_041538057.1, 418 aa)
Not found in this genome: SerC (COG1932), SerB (COG0560)
